Lipid IV(A) biosynthesis in Amaricoccus macauensis

Class: Glycolipid biosynthesis. Proteins placed by automatic annotation (unreviewed entries).

Sub-pathway: lipid IV(A) from (3R)-3-hydroxytetradecanoyl-[acyl-carrier-protein] and UDP-N-acetyl-alpha-D-glucosamine
Step 1 of 6: acyl-[acyl-carrier-protein]--UDP-N-acetylglucosamine O-acyltransferase (EC 2.3.1.129). Genes: lpxA (HNP73_000802, A0A840SNJ9)
  a (3R)-hydroxyacyl-[ACP] + UDP-N-acetyl-alpha-D-glucosamine = a UDP-3-O-[(3R)-3-hydroxyacyl]-N-acetyl-alpha-D-glucosamine + holo-[ACP] [RHEA:67812]
Step 2 of 6: UDP-3-O-acyl-N-acetylglucosamine deacetylase (EC 3.5.1.108). Genes: lpxC (HNP73_001331, A0A840SKW6)
  a UDP-3-O-[(3R)-3-hydroxyacyl]-N-acetyl-alpha-D-glucosamine + H2O = a UDP-3-O-[(3R)-3-hydroxyacyl]-alpha-D-glucosamine + acetate [RHEA:67816]
Step 6 of 6: tetraacyldisaccharide 4'-kinase (EC 2.7.1.130). Genes: lpxK (HNP73_002338, A0A840ST76)
  a lipid A disaccharide + ATP = a lipid IVA + ADP + H(+) [RHEA:67840]
